# Protein modification > phosphorylation > CMGC protein kinase superfamily

Organism: Oryza sativa ssp. japonica
Source: MapMan bin assignment (PLAZA 5.0)

Protein modification > phosphorylation > CMGC protein kinase superfamily > CDK protein kinase families (15):
LOC107278170, LOC4325385, LOC4325730, LOC4328135, LOC4329683, LOC4329899, LOC4336224, LOC4338674, LOC4340934, LOC4343794, LOC4346016, LOC4349519, LOC4352620, LOC9269568, Orysa

Protein modification > phosphorylation > CMGC protein kinase superfamily > protein kinase (CLK/LAMMER) (1):
LOC4326374

Protein modification > phosphorylation > CMGC protein kinase superfamily > protein kinase (DYRK) (7):
LOC4333928, LOC112936008, LOC4327402, LOC4352925, LOC4336893, LOC4339052, LOC4330444

Protein modification > phosphorylation > CMGC protein kinase superfamily > protein kinase (GSK) (9):
GSK4, LOC4326720, LOC4327089, LOC4327108, LOC4328830, LOC4334738, LOC4337722, LOC4338079, LOC4349147

Protein modification > phosphorylation > CMGC protein kinase superfamily > protein kinase (SRPK) (3):
LOC4334107, LOC4343205, LOC4347794

Protein modification > phosphorylation > CMGC protein kinase superfamily > protein kinase (MAPK) (14):
- LOC4339697 (mitogen-activated protein kinase 17-like)
- LOC4344698 (mitogen-activated protein kinase 2)
- LOC4328297 (mitogen-activated protein kinase 3-like)
- LOC4326567 (mitogen-activated protein kinase 16-like)
- LOC4326853 (mitogen-activated protein kinase 8-like)
- LOC4349225 (mitogen-activated protein kinase 6-like)
- LOC4341956 (mitogen-activated protein kinase 4-like)
- LOC4342017 (mitogen-activated protein kinase 12-like)
- LOC4332475 (mitogen-activated protein kinase 5-like)
- LOC4341010 (mitogen-activated protein kinase 11-like)
- LOC4339633 (mitogen-activated protein kinase 7-like)
- LOC4350264 (mitogen-activated protein kinase 15-like)
- LOC4326668 (mitogen-activated protein kinase 10-like)
- LOC4340170 (mitogen-activated protein kinase 1-like)

Protein modification > phosphorylation > CMGC protein kinase superfamily > protein kinase (RCK) (1):
LOC4334774

Protein modification > phosphorylation > CMGC protein kinase superfamily > protein kinase (STN) (1):
LOC4339115

Protein modification > phosphorylation > CMGC protein kinase superfamily > CK-II protein kinase heterodimer (5):
- LOC4334206 (casein kinase II subunit alpha-2-like)
- LOC4349414 (putative casein kinase II subunit beta-4)
- LOC4343287 (putative casein kinase II subunit beta-4)
- LOC4332003 (casein kinase II subunit alpha-2-like)
- LOC4342248 (casein kinase II subunit alpha-2-like)

Identifier: 18.4.3
Parent bin: Protein modification > phosphorylation
Child terms with annotated genes: Protein modification > phosphorylation > CMGC protein kinase superfamily > CDK protein kinase families (15); Protein modification > phosphorylation > CMGC protein kinase superfamily > protein kinase (CLK/LAMMER) (1); Protein modification > phosphorylation > CMGC protein kinase superfamily > protein kinase (DYRK) (7); Protein modification > phosphorylation > CMGC protein kinase superfamily > protein kinase (GSK) (9); Protein modification > phosphorylation > CMGC protein kinase superfamily > protein kinase (SRPK) (3); Protein modification > phosphorylation > CMGC protein kinase superfamily > protein kinase (MAPK) (14); Protein modification > phosphorylation > CMGC protein kinase superfamily > protein kinase (RCK) (1); Protein modification > phosphorylation > CMGC protein kinase superfamily > protein kinase (STN) (1); Protein modification > phosphorylation > CMGC protein kinase superfamily > CK-II protein kinase heterodimer (5)
